Organism: Apteryx owenii. Proteins placed by automatic annotation (unreviewed entries).

Member: trimethyllysine dioxygenase (EC 1.14.11.8). Genes: ENSAOWG00000014875.1 (A0A8B9QB60)
  N(6),N(6),N(6)-trimethyl-L-lysine + 2-oxoglutarate + O2 = (3S)-3-hydroxy-N(6),N(6),N(6)-trimethyl-L-lysine + succinate + CO2 [RHEA:14181]
Member: gamma-butyrobetaine dioxygenase (EC 1.14.11.1). Genes: ENSAOWG00000005776.1 (A0A8B9S5I4)
  4-(trimethylamino)butanoate + 2-oxoglutarate + O2 = carnitine + succinate + CO2 [RHEA:24028]

Pathway: carnitine biosynthesis (amine and polyamine biosynthesis) in Apteryx owenii.
